# Lipid metabolism > fatty acid biosynthesis > acetyl-CoA carboxylation > polymeric acetyl-CoA carboxylase complex > carboxyltransferase subunit alpha

Organism: Magnolia biondii
Source: MapMan bin assignment (PLAZA 5.0)

Genes assigned to this bin (2):
- MBI17_g35771_MAGBIO
- MBI05_g03437_MAGBIO

Identifier: 5.1.3.2.1
Parent bin: Lipid metabolism > fatty acid biosynthesis > acetyl-CoA carboxylation > polymeric acetyl-CoA carboxylase complex
